One subsystem of EMBL GEMs Bacillus ligniniphilus L1, a genome-scale metabolic model of Bacillus ligniniphilus L1: 8 reactions and 3 genes.
The model file names no subsystems; reactions are grouped by the subsystem or pathway that their identifiers have in BiGG, VMH, KEGG or MetaCyc, so a group may be only a fragment of its pathway.

1. FMN dependent monooxygenase  ethanesulfonate
   O2 + Ethanesulfonate + Flavin mononucleotide reduced -> Acetaldehyde + FMN + H+ + H2O + Sulfite  (cytosol)
   Genes: WP_017729254.1

2. Sulfite reductase  NADPH2, EC 1.8.1.2
   4 H+ + 3 NADPH + Sulfite -> 3 H2O + Hydrogen sulfide + 3 NADP+  (cytosol)
   Genes: WP_017727853.1 or WP_017727854.1

3. FmnRD dependent monooxygenase  methanesulfonate
   Methanesulfonate + O2 + Flavin mononucleotide reduced -> Formaldehyde + FMN + H+ + H2O + Sulfite  (cytosol)
   Genes: WP_017729254.1

4. FMN dependent monooxygenase  butanesulfonate
   O2 + Butanesulfonate + Flavin mononucleotide reduced -> Butanal + FMN + H+ + H2O + Sulfite  (cytosol)
   Genes: WP_017729254.1

5. FMN dependent monooxygenase  hexanesulfonate
   O2 + Flavin mononucleotide reduced + Hexanesulfonate -> FMN + H+ + H2O + Sulfite + Hexanal  (cytosol)
   Genes: WP_017729254.1

6. FMN dependent monooxygenase  taurine
   O2 + Taurine + Flavin mononucleotide reduced -> FMN + H+ + H2O + Sulfite + Aminoacetaldehyde  (cytosol)
   Genes: WP_017729254.1

7. FMN dependent monooxygenase  sulfoacetate
   O2 + Flavin mononucleotide reduced + Sulfoacetate -> FMN + Glyoxylate + H+ + H2O + Sulfite  (cytosol)
   Genes: WP_017729254.1

8. FMN dependent monooxygenase  isethionate
   O2 + Flavin mononucleotide reduced + Isethionate -> FMN + Glycolaldehyde + H+ + H2O + Sulfite  (cytosol)
   Genes: WP_017729254.1

Genes: WP_017729254.1, WP_017727853.1, WP_017727854.1

Subsystem: Phosphate and sulfur